Tricarboxylic acid cycle in Hansenula anomala

Class: Carbohydrate metabolism. Proteins placed by automatic annotation (unreviewed entries).

Sub-pathway: succinate from succinyl-CoA (ligase route)
Step 1 of 1: succinate--CoA ligase (ADP-forming) (EC 6.2.1.5). Genes: WICANDRAFT_30327 (A0A1E3P5S8)
  succinate + ATP + CoA = succinyl-CoA + ADP + phosphate [RHEA:17661]

Sub-pathway: fumarate from succinate (eukaryal route)
Step 1 of 1: succinate dehydrogenase (EC 1.3.5.1). Genes: WICANDRAFT_63257 (A0A1E3P0G0), WICANDRAFT_84216 (A0A1E3P4I6)
  a quinone + succinate = fumarate + a quinol [RHEA:40523]

Not placed at a step:
Other members. Genes: WICANDRAFT_87350 (A0A1E3PB84)
